Thiamine diphosphate biosynthesis in Fusarium nygamai

Class: Cofactor biosynthesis. Proteins placed by automatic annotation (unreviewed entries).

Sub-pathway: thiamine diphosphate from thiamine
Step 1 of 1: thiamine diphosphokinase (EC 2.7.6.2). Genes: FNYG_11230 (A0A2K0VZI1)
  thiamine + ATP = thiamine diphosphate + AMP + H(+) [RHEA:11576]

Sub-pathway: thiamine phosphate from 4-amino-2-methyl-5-diphosphomethylpyrimidine and 4-methyl-5-(2-phosphoethyl)-thiazole
Step 1 of 1: thiamine phosphate synthase (EC 2.5.1.3); hydroxyethylthiazole kinase (EC 2.7.1.50). Genes: FNYG_08365 (A0A2K0W802)
  2-[(2R,5Z)-2-carboxy-4-methylthiazol-5(2H)-ylidene]ethyl phosphate + 4-amino-2-methyl-5-(diphosphooxymethyl)pyrimidine + 2 H(+) = thiamine phosphate + CO2 + diphosphate [RHEA:47844]
  2-(2-carboxy-4-methylthiazol-5-yl)ethyl phosphate + 4-amino-2-methyl-5-(diphosphooxymethyl)pyrimidine + 2 H(+) = thiamine phosphate + CO2 + diphosphate [RHEA:47848]
  4-methyl-5-(2-phosphooxyethyl)-thiazole + 4-amino-2-methyl-5-(diphosphooxymethyl)pyrimidine + H(+) = thiamine phosphate + diphosphate [RHEA:22328]
  5-(2-hydroxyethyl)-4-methylthiazole + ATP = 4-methyl-5-(2-phosphooxyethyl)-thiazole + ADP + H(+) [RHEA:24212]

Not placed at a step:
Member. Genes: FNYG_08834 (A0A2K0W652)
  N(6)-(pyridoxal phosphate)-L-lysyl-[4-amino-5-hydroxymethyl-2-methylpyrimidine phosphate synthase] + L-histidyl-[4-amino-5-hydroxymethyl-2-methylpyrimidine phosphate synthase] + 2 Fe(3+) + 4 H2O = L-lysyl-[4-amino-5-hydroxymethyl-2-methylpyrimidine phosphate synthase] + (2S)-2-amino-5-hydroxy-4-oxopentanoyl-[4-amino-5-hydroxymethyl-2-methylpyrimidine phosphate synthase] + 4-amino-2-methyl-5-(phosphooxymethyl)pyrimidine + 3-oxopropanoate + 2 Fe(2+) + 2 H(+) [RHEA:65756]
